Organism: Helianthus annuus
Source: MapMan bin assignment (PLAZA 5.0)

Genes assigned to this bin (3):
- HanXRQChr17g0552091
- HanXRQChr12g0354231
- HanXRQChr12g0383511

MapMan bin: Vesicle trafficking > endocytic trafficking > ubiquitylated cargo adaptation > cargo deubiquitination > deubiquitinase (AMSH)
Identifier: 22.4.3.2.1
Parent bin: Vesicle trafficking > endocytic trafficking > ubiquitylated cargo adaptation > cargo deubiquitination
